Organism: Segniliparus rugosus ATCC BAA-974. Proteins placed by automatic annotation (unreviewed entries).

Sub-pathway: 4-amino-2-methyl-5-diphosphomethylpyrimidine from 5-amino-1-(5-phospho-D-ribosyl)imidazole
Step 2 of 3: hydroxymethylpyrimidine kinase (EC 2.7.1.49); phosphooxymethylpyrimidine kinase (EC 2.7.4.7). Genes: HMPREF9336_00934 (E5XN64)
  4-amino-5-hydroxymethyl-2-methylpyrimidine + ATP = 4-amino-2-methyl-5-(phosphooxymethyl)pyrimidine + ADP + H(+) [RHEA:23096]
  4-amino-2-methyl-5-(phosphooxymethyl)pyrimidine + ATP = 4-amino-2-methyl-5-(diphosphooxymethyl)pyrimidine + ADP [RHEA:19893]

Sub-pathway: thiamine phosphate from 4-amino-2-methyl-5-diphosphomethylpyrimidine and 4-methyl-5-(2-phosphoethyl)-thiazole
Step 1 of 1: thiamine phosphate synthase (EC 2.5.1.3). Genes: thiE (HMPREF9336_00922, E5XN52)
  4-methyl-5-(2-phosphooxyethyl)-thiazole + 4-amino-2-methyl-5-(diphosphooxymethyl)pyrimidine + H(+) = thiamine phosphate + diphosphate [RHEA:22328]
  2-(2-carboxy-4-methylthiazol-5-yl)ethyl phosphate + 4-amino-2-methyl-5-(diphosphooxymethyl)pyrimidine + 2 H(+) = thiamine phosphate + CO2 + diphosphate [RHEA:47848]
  2-[(2R,5Z)-2-carboxy-4-methylthiazol-5(2H)-ylidene]ethyl phosphate + 4-amino-2-methyl-5-(diphosphooxymethyl)pyrimidine + 2 H(+) = thiamine phosphate + CO2 + diphosphate [RHEA:47844]

Sub-pathway: thiamine diphosphate from thiamine phosphate
Step 1 of 1: thiamine-phosphate kinase (EC 2.7.4.16). Genes: thiL (HMPREF9336_00689, E5XMG9)
  thiamine phosphate + ATP = thiamine diphosphate + ADP [RHEA:15913]

Not placed at a step:
Member: glycine oxidase (EC 1.4.3.19). Genes: HMPREF9336_04335 (U1LML4)
  glycine + O2 + H2O = glyoxylate + H2O2 + NH4(+) [RHEA:11532]
Member: phosphomethylpyrimidine synthase (EC 4.1.99.17). Genes: thiC (HMPREF9336_00944, E5XN74)
  5-amino-1-(5-phospho-beta-D-ribosyl)imidazole + S-adenosyl-L-methionine = 4-amino-2-methyl-5-(phosphooxymethyl)pyrimidine + CO + 5'-deoxyadenosine + formate + L-methionine + 3 H(+) [RHEA:24840]
Member: thiazole synthase (EC 2.8.1.10). Genes: HMPREF9336_00926 (E5XN56)
  [ThiS sulfur-carrier protein]-C-terminal-Gly-aminoethanethioate + 2-iminoacetate + 1-deoxy-D-xylulose 5-phosphate = [ThiS sulfur-carrier protein]-C-terminal Gly-Gly + 2-[(2R,5Z)-2-carboxy-4-methylthiazol-5(2H)-ylidene]ethyl phosphate + 2 H2O + H(+) [RHEA:26297]

Pathway: thiamine diphosphate biosynthesis (cofactor biosynthesis) in Segniliparus rugosus ATCC BAA-974.
